D-ribose degradation in Tabrizicola piscis

Class: Carbohydrate metabolism. Proteins placed by automatic annotation (unreviewed entries).

Sub-pathway: D-ribose 5-phosphate from beta-D-ribopyranose
Step 2 of 2: ribokinase (EC 2.7.1.15). Genes: rbsK (EI545_03705, A0A3S8U328), rbsK (EI545_03645, A0A3S8U341)
  D-ribose + ATP = D-ribose 5-phosphate + ADP + H(+) [RHEA:13697]
